A KEGG organism pathway
Organism: Cylindrospermopsis raciborskii (Prokaryotes > Bacteria > Cyanobacteriota > Cylindrospermopsis)
Projected from a reference pathway through KEGG orthologs, so not all of it need apply to this organism.

Reaction sequence 1:
Step 1: D-Fructose 6-phosphate => D-Glucosamine 6-phosphate. L-Glutamine + D-Fructose 6-phosphate <=> L-Glutamate + D-Glucosamine 6-phosphate (R00768, EC 2.6.1.16). Catalysed by glutamine---fructose-6-phosphate transaminase (isomerizing): glmS (L3I90_12845).
Step 2: D-Glucosamine 6-phosphate <=> alpha-D-Glucosamine 1-phosphate. alpha-D-Glucosamine 1-phosphate <=> D-Glucosamine 6-phosphate (R02060, EC 5.4.2.10). Catalysed by phosphoglucosamine mutase: glmM (L3I90_09390).
Step 3: alpha-D-Glucosamine 1-phosphate => N-Acetyl-alpha-D-glucosamine 1-phosphate. Acetyl-CoA + alpha-D-Glucosamine 1-phosphate <=> CoA + N-Acetyl-alpha-D-glucosamine 1-phosphate (R05332, EC 2.3.1.157). Catalysed by bifunctional UDP-N-acetylglucosamine pyrophosphorylase / glucosamine-1-phosphate N-acetyltransferase: glmU (L3I90_10715).
Step 4: N-Acetyl-alpha-D-glucosamine 1-phosphate => UDP-N-acetyl-alpha-D-glucosamine. UTP + N-Acetyl-alpha-D-glucosamine 1-phosphate <=> Diphosphate + UDP-N-acetyl-alpha-D-glucosamine (R00416, EC 2.7.7.23). Catalysed by bifunctional UDP-N-acetylglucosamine pyrophosphorylase / glucosamine-1-phosphate N-acetyltransferase: glmU.
Step 5: UDP-N-acetyl-alpha-D-glucosamine => UDP-N-acetyl-3-(1-carboxyvinyl)-D-glucosamine. Phosphoenolpyruvate + UDP-N-acetyl-alpha-D-glucosamine <=> UDP-N-acetyl-3-(1-carboxyvinyl)-D-glucosamine + Orthophosphate (R00660, EC 2.5.1.7). Catalysed by UDP-N-acetylglucosamine 1-carboxyvinyltransferase: murA (L3I90_06580).
Step 6: UDP-N-acetyl-3-(1-carboxyvinyl)-D-glucosamine => UDP-N-acetylmuramate. UDP-N-acetylmuramate + NAD+ <=> UDP-N-acetyl-3-(1-carboxyvinyl)-D-glucosamine + NADH + H+ (R03191, EC 1.3.1.98). Catalysed by UDP-N-acetylmuramate dehydrogenase: murB (L3I90_07895). Alternatively: UDP-N-acetylmuramate + NADP+ <=> UDP-N-acetyl-3-(1-carboxyvinyl)-D-glucosamine + NADPH + H+ (R03192, EC 1.3.1.98). Catalysed by UDP-N-acetylmuramate dehydrogenase: murB.

Reaction sequence 2:
Step 1: D-Fructose 6-phosphate <=> D-Mannose 6-phosphate. D-Mannose 6-phosphate <=> D-Fructose 6-phosphate (R00772, EC 5.3.1.8). Catalysed by mannose-6-phosphate isomerase: L3I90_16425.
Step 2: D-Mannose 6-phosphate <=> D-Mannose 1-phosphate (R01818, EC 5.4.2.8). Catalysed by mannose-1-phosphate guanylyltransferase / phosphomannomutase: L3I90_13385.
Step 3: D-Mannose 1-phosphate <=> GDP-mannose. GTP + D-Mannose 1-phosphate <=> Diphosphate + GDP-mannose (R00885, EC 2.7.7.13). Catalysed by mannose-1-phosphate guanylyltransferase: L3I90_03515; mannose-1-phosphate guanylyltransferase: L3I90_11140; mannose-1-phosphate guanylyltransferase / phosphomannomutase: L3I90_13385.

Reaction sequence 3:
Step 1: UDP-glucose => UDP-glucuronate. UDP-glucose + H2O + 2 NAD+ <=> UDP-glucuronate + 2 NADH + 2 H+ (R00286, EC 1.1.1.22). Catalysed by UDPglucose 6-dehydrogenase: L3I90_02975.
Step 2: UDP-glucuronate <=> UDP-D-galacturonate (R01385, EC 5.1.3.6). Catalysed by UDP-glucuronate 4-epimerase: L3I90_02860.

Reaction sequence 4:
Step 1: UDP-glucose <=> UDP-alpha-D-galactose (R00291, EC 5.1.3.2). Catalysed by UDP-glucose 4-epimerase: galE (L3I90_02410), galE (L3I90_05405), L3I90_05460.
Step 2: UDP-alpha-D-galactose <=> UDP-alpha-D-galactofuranose (R00505, EC 5.4.99.9). Catalysed by UDP-galactopyranose mutase: glf (L3I90_09510).

Further reactions:
- 1,6-Anhydro-N-acetyl-beta-muramate => N-Acetylmuramic acid 6-phosphate. ATP + 1,6-Anhydro-N-acetyl-beta-muramate + H2O <=> ADP + N-Acetylmuramic acid 6-phosphate (R12755, EC 2.7.1.170). Catalysed by anhydro-N-acetylmuramic acid kinase: L3I90_10840.
- alpha-D-Glucose => alpha-D-Glucose 6-phosphate. ATP + alpha-D-Glucose <=> ADP + alpha-D-Glucose 6-phosphate (R01786, EC 2.7.1.2). Catalysed by glucokinase: L3I90_15380; glucokinase: L3I90_02345, L3I90_07560.
- UDP-glucuronate => UDP-D-xylose. UDP-glucuronate <=> UDP-D-xylose + CO2 (R01384, EC 4.1.1.35). Catalysed by UDP-glucuronate decarboxylase: L3I90_02980.
- UDP-N-acetyl-alpha-D-glucosamine <=> UDP-N-acetyl-D-mannosamine (R00420, EC 5.1.3.14). Catalysed by UDP-N-acetylglucosamine 2-epimerase (non-hydrolysing): wecB (L3I90_15035).
- N-Acetyl-D-mannosamine 6-phosphate <=> N-Acetyl-D-glucosamine 6-phosphate. N-Acetyl-D-glucosamine 6-phosphate <=> N-Acetyl-D-mannosamine 6-phosphate (R02087, EC 5.1.3.9). Catalysed by N-acylglucosamine-6-phosphate 2-epimerase: L3I90_01140.
- N-Acetyl-D-glucosamine 6-phosphate => D-Glucosamine 6-phosphate. N-Acetyl-D-glucosamine 6-phosphate + H2O <=> D-Glucosamine 6-phosphate + Acetate (R02059, EC 3.5.1.25). Catalysed by N-acetylglucosamine-6-phosphate deacetylase: nagA (L3I90_09320).
- Chitobiose => N-Acetyl-D-glucosamine. Chitobiose + H2O <=> 2 N-Acetyl-D-glucosamine (R00022, EC 3.2.1.52). Catalysed by beta-N-acetylhexosaminidase: nagZ (L3I90_06370).
- N-Acetylmuramic acid 6-phosphate <=> N-Acetyl-D-glucosamine 6-phosphate. (R)-Lactate + N-Acetyl-D-glucosamine 6-phosphate <=> N-Acetylmuramic acid 6-phosphate + H2O (R08555, EC 4.2.1.126). Catalysed by N-acetylmuramic acid 6-phosphate etherase: murQ (L3I90_12870).
- alpha-D-Glucose 6-phosphate <=> beta-D-Fructose 6-phosphate (R02740, EC 5.3.1.9). Catalysed by glucose-6-phosphate isomerase: L3I90_04030.
- alpha-D-Glucose 6-phosphate <=> D-Fructose 6-phosphate (R13199, EC 5.3.1.9). Catalysed by glucose-6-phosphate isomerase: L3I90_04030.
- D-Glucose 1-phosphate <=> ADP-glucose. ATP + D-Glucose 1-phosphate <=> Diphosphate + ADP-glucose (R00948, EC 2.7.7.27). Catalysed by glucose-1-phosphate adenylyltransferase: L3I90_04290.
- D-Glucose 1-phosphate <=> CDP-glucose. CTP + D-Glucose 1-phosphate <=> Diphosphate + CDP-glucose (R00956, EC 2.7.7.33). Catalysed by glucose-1-phosphate cytidylyltransferase: rfbF (L3I90_11895).
- UDP-glucose => UDP-6-sulfoquinovose. UDP-glucose + Sulfite <=> UDP-6-sulfoquinovose + H2O (R05775, EC 3.13.1.1). Catalysed by UDP-sulfoquinovose synthase: L3I90_13280.
- UDP-L-arabinose <=> UDP-L-arabinofuranose (R09009, EC 5.4.99.9). Catalysed by UDP-galactopyranose mutase: glf.
- GDP-L-fucose <=> GDP-4-dehydro-6-deoxy-D-mannose. GDP-L-fucose + NADP+ <=> GDP-4-dehydro-6-deoxy-D-mannose + NADPH + H+ (R05692, EC 1.1.1.271). Catalysed by GDP-L-fucose synthase: L3I90_08985.
- D-Fructose => D-Fructose 6-phosphate. ATP + D-Fructose <=> ADP + D-Fructose 6-phosphate (R00760, EC 2.7.1.4). Catalysed by fructokinase: L3I90_02835.

Other genes on the map:
- pseB (L3I90_05105): UDP-N-acetylglucosamine 4,6-dehydratase (inverting) [K15894; EC 4.2.1.115]
- gmd (L3I90_08980): GDP-mannose 4,6-dehydratase [K01711; EC 4.2.1.47]
- L3I90_05470: NAD-dependent epimerase/dehydratase family protein [K12454; EC 5.1.3.10]
- L3I90_08715: NAD-dependent epimerase/dehydratase family protein [K12454; EC 5.1.3.10]

Name of this pathway: Amino sugar and nucleotide sugar metabolism - Cylindrospermopsis raciborskii
KEGG pathway crk00520
Class: Metabolism > Glycan biosynthesis and metabolism

Modules complete in this genome:
- UDP-GlcNAc biosynthesis, prokaryotes, Fru-6P => UDP-GlcNAc (M00909)
- UDP-MurNAc biosynthesis, Fru-6P => UDP-MurNAc (M00995)
- UDP-GlcA/GalA biosynthesis, UDP-Glc => UDP-GlcA => UDP-GalA (M00999)
- UDP-Galf biosynthesis, UDP-Glc => UDP-Galf (M01004)
- GDP-Man biosynthesis, Fru-6P => GDP-Man (M01000)
